# Carbohydrate metabolism > sucrose metabolism > regulation of sucrose/starch partitioning > bifunctional 6-phosphofructo-2-kinase and fructose-2,6-bisphosphatase

Organism: Eucalyptus grandis
Source: MapMan bin assignment (PLAZA 5.0)

Genes assigned to this bin (1):
- LOC104422377 (6-phosphofructo-2-kinase/fructose-2,6-bisphosphatase)

Identifier: 3.1.5.1
Parent bin: Carbohydrate metabolism > sucrose metabolism > regulation of sucrose/starch partitioning
